Folate metabolism in Dorea longicatena ERR1022309
Subsystem of AGORA2 Dorea longicatena ERR1022309, a genome-scale metabolic model of Dorea longicatena ERR1022309, version 2.01. It holds 20 reactions and 14 genes.

1. alkaline phosphatase (Dihydroneopterin), EC 3.1.3.1
   7,8-dihydroneopterin 3-triphosphate(4-) + 3 H2O => Dihydroneopterin + 2 H+ + 3 phosphate  (cytosol)
   Genes: ERR1022309.contigs.RAST.CDS.1243

2. Meso-diaminopimelate D-dehydrogenase, EC 1.4.1.16
   meso-2,6-Diaminoheptanedioate + H2O + NADP+ <=> H+ + L-2-Amino-6-oxopimelate + NADPH + Ammonium  (cytosol)
   Genes: ERR1022309.contigs.RAST.CDS.893

3. dihydropteroate synthase, EC 2.5.1.15
   2-Amino-4-hydroxy-6-hydroxymethyl-7,8-dihydropteridine + 4-Aminobenzoate => Dihydropteroate + H2O  (cytosol)
   Genes: ERR1022309.contigs.RAST.CDS.1242

4. dihydrofolate synthase, EC 6.3.2.12
   ATP + Dihydropteroate + L-glutamate => ADP + 7,8-Dihydrofolate + H+ + phosphate  (cytosol)
   Genes: (ERR1022309.contigs.RAST.CDS.2365 or ERR1022309.contigs.RAST.CDS.1245) and (ERR1022309.contigs.RAST.CDS.1245 or ERR1022309.contigs.RAST.CDS.2365)

5. dihydrofolate reductase, EC 1.5.1.3
   7,8-Dihydrofolate + NADP+ <=> Folate + NADPH  (cytosol)
   Genes: ERR1022309.contigs.RAST.CDS.59 or ERR1022309.contigs.RAST.CDS.708

6. Dihydrofolate Reductase, EC 1.5.1.3
   7,8-Dihydrofolate + H+ + NADPH <=> NADP+ + 5,6,7,8-Tetrahydrofolate  (cytosol)
   Genes: ERR1022309.contigs.RAST.CDS.708 or ERR1022309.contigs.RAST.CDS.59

7. TetrahydrofolateL-glutamate gamma-ligase (ADP-forming), EC 6.3.2.17
   ATP + L-glutamate + 5,6,7,8-Tetrahydrofolate => ADP + H+ + phosphate + Tetrahydrofolyl-[Glu](2)  (cytosol)
   Genes: (ERR1022309.contigs.RAST.CDS.2365 or ERR1022309.contigs.RAST.CDS.1245) and (ERR1022309.contigs.RAST.CDS.1245 or ERR1022309.contigs.RAST.CDS.2365)

8. Formate-Tetrahydrofolate Ligase, EC 6.3.2.17
   ATP + Formate + 5,6,7,8-Tetrahydrofolate => 10-Formyltetrahydrofolate + ADP + phosphate  (cytosol)
   Genes: ERR1022309.contigs.RAST.CDS.2494

9. Folylpolyglutamate Synthetase (10Fthf), EC 6.3.2.17
   10-Formyltetrahydrofolate + ATP + 4 L-glutamate => 10-formyltetrahydrofolate-[Glu](5) + ADP + 3 H2O + H+ + phosphate  (cytosol)
   Genes: (ERR1022309.contigs.RAST.CDS.2365 or ERR1022309.contigs.RAST.CDS.1245) and (ERR1022309.contigs.RAST.CDS.2365 or ERR1022309.contigs.RAST.CDS.1245)

10. Methenyltetrahydrofolate Cyclohydrolase, EC 3.5.4.9
   H2O + 5,10-Methenyltetrahydrofolate <=> 10-Formyltetrahydrofolate + H+  (cytosol)
   Genes: ERR1022309.contigs.RAST.CDS.2494 or (ERR1022309.contigs.RAST.CDS.2550 and ERR1022309.contigs.RAST.CDS.2550)

11. Formiminotetrahydrofolate Cyclodeaminase (Ec 4.3.1.4), EC 3.2.1.18
   5-Formiminotetrahydrofolate + 2 H+ <=> 5,10-Methenyltetrahydrofolate + Ammonium  (cytosol)
   Genes: ERR1022309.contigs.RAST.CDS.2549

12. Methylenetetrahydrofolate Dehydrogenase (NADP), EC 1.5.1.5
   5,10-Methylenetetrahydrofolate + NADP+ <=> 5,10-Methenyltetrahydrofolate + NADPH  (cytosol)
   Genes: ERR1022309.contigs.RAST.CDS.2550 and ERR1022309.contigs.RAST.CDS.2550

13. 5-Formethyltetrahydrofolate Cyclo-Ligase, EC 6.3.3.2
   5-formyltetrahydrofolate(2-) + ATP => ADP + 5,10-Methenyltetrahydrofolate + phosphate  (cytosol)
   Genes: ERR1022309.contigs.RAST.CDS.2713

14. 2-amino-4-hydroxy-6-hydroxymethyldihydropteridine diphosphokinase, EC 2.7.6.3
   2-Amino-4-hydroxy-6-hydroxymethyl-7,8-dihydropteridine + ATP => 2-Amino-4-hydroxy-6-hydroxymethyl-7,8-dihydropteridine diphosphate + AMP + H+  (cytosol)
   Genes: ERR1022309.contigs.RAST.CDS.1241

15. dihydropteroate synthase, EC 2.5.1.15
   2-Amino-4-hydroxy-6-hydroxymethyl-7,8-dihydropteridine diphosphate + 4-Aminobenzoate => Dihydropteroate + Diphosphate  (cytosol)
   Genes: ERR1022309.contigs.RAST.CDS.1242

16. methylenetetrahydrofolate reductase NADPH2, EC 1.5.1.20
   5-Methyltetrahydrofolate + NADP+ <=> 2 H+ + 5,10-Methylenetetrahydrofolate + NADPH  (cytosol)
   Genes: ERR1022309.contigs.RAST.CDS.2819

17. GTP 7, 8-8, 9-Dihydrolase, EC 3.5.4.16
   GTP + H2O => Formamidopyrimidine nucleoside triphosphate  (cytosol)
   Genes: ERR1022309.contigs.RAST.CDS.1244

18. Formamidopyrimidine Nucleoside Triphosphate 7, 8-8, 9-Dihydrolase, EC 3.5.4.16
   Formamidopyrimidine nucleoside triphosphate + H2O => 2,5-Diaminopyrimidine nucleoside triphosphate + Formate + H+  (cytosol)
   Genes: ERR1022309.contigs.RAST.CDS.1244

19. GTP 7, 8-8, 9-Dihydrolase, EC 3.5.4.16
   2,5-Diaminopyrimidine nucleoside triphosphate => 2,5-Diamino-6-(5-triphosphoryl-3,4-trihydroxy-2-oxopentyl)- amino-4-oxopyrimidine  (cytosol)
   Genes: ERR1022309.contigs.RAST.CDS.1244

20. 2-Amino-4-Hydroxy-6- (Erythro-1, 2, 3-Trihydroxypropyl) Dihydropteridine Triphosphate 7, 8-8, 9-Dihydrolase, EC 3.5.4.16
   7,8-dihydroneopterin 3-triphosphate(4-) + H2O => 2,5-Diamino-6-(5-triphosphoryl-3,4-trihydroxy-2-oxopentyl)- amino-4-oxopyrimidine  (cytosol)
   Genes: ERR1022309.contigs.RAST.CDS.1244